7-cyano-7-deazaguanine biosynthesis in Streptomyces himastatinicus ATCC 53653

Class: Purine metabolism. Proteins placed by automatic annotation (unreviewed entries).

Member: 6-carboxytetrahydropterin synthase (EC 4.1.2.50). Genes: SSOG_07063 (D9WF39), SSOG_08871 (D9WJ60)
  7,8-dihydroneopterin 3'-triphosphate + H2O = 6-carboxy-5,6,7,8-tetrahydropterin + triphosphate + acetaldehyde + 2 H(+) [RHEA:27966]
